A KEGG organism pathway
Organism: Sphingobium xenophagum (Prokaryotes > Bacteria > Alphaproteobacteria > Sphingobium)
Projected from a reference pathway through KEGG orthologs, so not all of it need apply to this organism.

Reaction sequence 1:
1) Phosphoenolpyruvate + D-Erythrose 4-phosphate => 2-Dehydro-3-deoxy-D-arabino-heptonate 7-phosphate. Phosphoenolpyruvate + D-Erythrose 4-phosphate + H2O <=> 2-Dehydro-3-deoxy-D-arabino-heptonate 7-phosphate + Orthophosphate (R01826, EC 2.5.1.54). Catalysed by 3-deoxy-7-phosphoheptulonate synthase: CJD35_08755.
2) 2-Dehydro-3-deoxy-D-arabino-heptonate 7-phosphate => 3-Dehydroquinate. 2-Dehydro-3-deoxy-D-arabino-heptonate 7-phosphate <=> 3-Dehydroquinate + Orthophosphate (R03083, EC 4.2.3.4). Catalysed by 3-dehydroquinate synthase: CJD35_01465.
3) 3-Dehydroquinate <=> 3-Dehydroshikimate. 3-Dehydroquinate <=> 3-Dehydroshikimate + H2O (R03084, EC 4.2.1.10). Catalysed by 3-dehydroquinate dehydratase II: aroQ (CJD35_09030).
4) 3-Dehydroshikimate <=> Shikimate. Shikimate + NADP+ <=> 3-Dehydroshikimate + NADPH + H+ (R02413, EC 1.1.1.25). Catalysed by shikimate dehydrogenase: aroE (CJD35_05675).
5) Shikimate => Shikimate 3-phosphate. ATP + Shikimate <=> ADP + Shikimate 3-phosphate (R02412, EC 2.7.1.71). Catalysed by shikimate kinase: CJD35_01460.
6) Shikimate 3-phosphate <=> 5-O-(1-Carboxyvinyl)-3-phosphoshikimate. Phosphoenolpyruvate + Shikimate 3-phosphate <=> Orthophosphate + 5-O-(1-Carboxyvinyl)-3-phosphoshikimate (R03460, EC 2.5.1.19). Catalysed by 3-phosphoshikimate 1-carboxyvinyltransferase: aroA (CJD35_12240).
7) 5-O-(1-Carboxyvinyl)-3-phosphoshikimate => Chorismate. 5-O-(1-Carboxyvinyl)-3-phosphoshikimate <=> Chorismate + Orthophosphate (R01714, EC 4.2.3.5). Catalysed by chorismate synthase: CJD35_07200.

Reaction sequence 2:
1) Chorismate => Anthranilate. Chorismate + Ammonia <=> Anthranilate + Pyruvate + H2O (R00985, EC 4.1.3.27). Catalysed by anthranilate synthase component I: trpE (CJD35_01300); anthranilate synthase component II: CJD35_14285. Alternatively: Chorismate + L-Glutamine <=> Anthranilate + Pyruvate + L-Glutamate (R00986, EC 4.1.3.27). Catalysed by anthranilate synthase component I: trpE; anthranilate synthase component II: CJD35_14285.
2) Anthranilate <=> N-(5-Phospho-D-ribosyl)anthranilate. N-(5-Phospho-D-ribosyl)anthranilate + Diphosphate <=> Anthranilate + 5-Phospho-alpha-D-ribose 1-diphosphate (R01073, EC 2.4.2.18). Catalysed by anthranilate phosphoribosyltransferase: trpD (CJD35_14295).
3) N-(5-Phospho-D-ribosyl)anthranilate <=> 1-(2-Carboxyphenylamino)-1-deoxy-D-ribulose 5-phosphate (R03509, EC 5.3.1.24). Catalysed by phosphoribosylanthranilate isomerase: CJD35_12340.
4) 1-(2-Carboxyphenylamino)-1-deoxy-D-ribulose 5-phosphate <=> Indoleglycerol phosphate. 1-(2-Carboxyphenylamino)-1-deoxy-D-ribulose 5-phosphate <=> Indoleglycerol phosphate + CO2 + H2O (R03508, EC 4.1.1.48). Catalysed by indole-3-glycerol phosphate synthase: CJD35_14300.
5) Indoleglycerol phosphate <=> L-Tryptophan. L-Serine + Indoleglycerol phosphate <=> L-Tryptophan + D-Glyceraldehyde 3-phosphate + H2O (R02722, EC 4.2.1.20). Catalysed by tryptophan synthase alpha chain: CJD35_12330; tryptophan synthase beta chain: trpB (CJD35_12335).

Reaction sequence 3:
1) Chorismate <=> Prephenate (R01715, EC 5.4.99.5). Catalysed by chorismate mutase: CJD35_10565.
2) Prephenate => Phenylpyruvate. Prephenate <=> Phenylpyruvate + H2O + CO2 (R01373, EC 4.2.1.51). Catalysed by prephenate dehydratase: CJD35_07595.
3) Phenylpyruvate <=> L-Phenylalanine. L-Phenylalanine + 2-Oxoglutarate <=> Phenylpyruvate + L-Glutamate (R00694, EC 2.6.1.1, 2.6.1.9). Catalysed by aspartate aminotransferase: CJD35_08795; histidinol-phosphate aminotransferase: CJD35_04285, CJD35_09420, CJD35_09425.

Further reactions:
- Prephenate <=> 3-(4-Hydroxyphenyl)pyruvate. Prephenate + NAD+ <=> 3-(4-Hydroxyphenyl)pyruvate + CO2 + NADH + H+ (R01728, EC 1.3.1.12). Catalysed by cyclohexadieny/prephenate dehydrogenase: CJD35_04290.
- 3-(4-Hydroxyphenyl)pyruvate <=> L-Tyrosine. L-Tyrosine + 2-Oxoglutarate <=> 3-(4-Hydroxyphenyl)pyruvate + L-Glutamate (R00734, EC 2.6.1.1, 2.6.1.9). Catalysed by aspartate aminotransferase: CJD35_08795; histidinol-phosphate aminotransferase: CJD35_04285, CJD35_09420, CJD35_09425.
- L-Arogenate => L-Tyrosine. L-Arogenate + NAD+ <=> L-Tyrosine + CO2 + NADH + H+ (R00732, EC 1.3.1.43). Catalysed by cyclohexadieny/prephenate dehydrogenase: CJD35_04290.
- L-Arogenate => L-Phenylalanine. L-Arogenate <=> L-Phenylalanine + H2O + CO2 (R00691, EC 4.2.1.51). Catalysed by prephenate dehydratase: CJD35_07595.
- Shikimate <=> 3-Dehydroshikimate. Shikimate + PQQ <=> 3-Dehydroshikimate + PQQH2 (R02415, EC 1.1.5.8). Catalysed by quinate dehydrogenase (quinone): CJD35_06445.
- Indoleglycerol phosphate <=> Indole. Indoleglycerol phosphate <=> Indole + D-Glyceraldehyde 3-phosphate (R02340, EC 4.2.1.20). Catalysed by tryptophan synthase alpha chain: CJD35_12330; tryptophan synthase beta chain: trpB.
- Indole => L-Tryptophan. L-Serine + Indole <=> L-Tryptophan + H2O (R00674, EC 4.2.1.20). Catalysed by tryptophan synthase alpha chain: CJD35_12330; tryptophan synthase beta chain: trpB.
- L-Phenylalanine => L-Tyrosine. Tetrahydrobiopterin + L-Phenylalanine + Oxygen <=> Dihydrobiopterin + L-Tyrosine + H2O (R01795, EC 1.14.16.1). Catalysed by phenylalanine-4-hydroxylase: CJD35_07370.
- Quinate <=> 3-Dehydroquinate. Quinate + PQQ <=> PQQH2 + 3-Dehydroquinate (R01873, EC 1.1.5.8). Catalysed by quinate dehydrogenase (quinone): CJD35_06445.

Name of this pathway: Phenylalanine, tyrosine and tryptophan biosynthesis - Sphingobium xenophagum
KEGG pathway shyd00400
Class: Metabolism > Amino acid metabolism

Modules complete in this genome:
- Shikimate pathway, phosphoenolpyruvate + erythrose-4P => chorismate (M00022)
- Tryptophan biosynthesis, chorismate => tryptophan (M00023)
